FAD biosynthesis in Secundilactobacillus silagei JCM 19001

Class: Cofactor biosynthesis. Proteins placed by automatic annotation (unreviewed entries).

Sub-pathway: FAD from FMN
Step 1 of 1: FAD synthase (EC 2.7.7.2); riboflavin kinase (EC 2.7.1.26). Genes: ribF (IWT126_01780, A0A1Z5IIY8)
  FMN + ATP + H(+) = FAD + diphosphate [RHEA:17237]
  riboflavin + ATP = FMN + ADP + H(+) [RHEA:14357]
